LOC_Os06g09390 targets (part 4 of 9)
Oryza sativa Japonica Group, PlantRegMap

Genes with the motif in their promoter, continued:
LOC_Os06g45330, LOC_Os04g48570, LOC_Os06g22260, LOC_Os03g03050, LOC_Os05g35580, LOC_Os12g42180, LOC_Os05g18570, LOC_Os04g32250, LOC_Os09g21250, LOC_Os12g38590, LOC_Os12g08390, LOC_Os01g10260, LOC_Os03g27420, LOC_Os09g37540, LOC_Os03g62260, LOC_Os04g27560, LOC_Os12g02660, LOC_Os07g34598, LOC_Os11g34790, LOC_Os01g37200, LOC_Os05g08460, LOC_Os01g40990, LOC_Os02g11940, LOC_Os09g27734, LOC_Os04g52290,
LOC_Os10g33460, LOC_Os03g17050, LOC_Os09g37006, LOC_Os01g45850, LOC_Os04g24410, LOC_Os04g45990, LOC_Os03g31340, LOC_Os07g44850, LOC_Os01g13420, LOC_Os03g18670, LOC_Os11g28360, LOC_Os01g72820, LOC_Os01g27890, LOC_Os08g23189, LOC_Os12g32930, LOC_Os03g63920, LOC_Os09g26110, LOC_Os07g40820, LOC_Os03g55940, LOC_Os08g27870, LOC_Os08g29520, LOC_Os01g40030, LOC_Os01g61410, LOC_Os01g55670, LOC_Os05g11710,
LOC_Os05g50020, LOC_Os06g22440, LOC_Os11g43640, LOC_Os06g23300, LOC_Os06g30860, LOC_Os01g71370, LOC_Os11g29370, LOC_Os09g35640, LOC_Os06g44390, LOC_Os03g21800, LOC_Os02g43519, LOC_Os06g02590, LOC_Os02g55120, LOC_Os01g06750, LOC_Os05g49790, LOC_Os05g02080, LOC_Os08g23090, LOC_Os03g02620, LOC_Os02g56565, LOC_Os05g25360, LOC_Os03g25090, LOC_Os11g19480, LOC_Os09g31482, LOC_Os04g04200, LOC_Os04g26090,
LOC_Os12g14126, LOC_Os08g26470, LOC_Os11g24570, LOC_Os02g06580, LOC_Os02g10060, LOC_Os03g53400, LOC_Os01g68340, LOC_Os10g41440, LOC_Os08g16130, LOC_Os10g06360, LOC_Os05g05050, LOC_Os12g11410, LOC_Os09g32968, LOC_Os07g13510, LOC_Os11g28390, LOC_Os10g33420, LOC_Os02g10400, LOC_Os02g43600, LOC_Os01g38660, LOC_Os08g06770, LOC_Os05g18940, LOC_Os01g05140, LOC_Os10g30680, LOC_Os05g08750, LOC_Os01g65760,
LOC_Os02g18614, LOC_Os12g30990, LOC_Os11g29140, LOC_Os12g37210, LOC_Os05g14990, LOC_Os11g34740, LOC_Os05g14034, LOC_Os05g51100, LOC_Os04g51320, LOC_Os02g30624, LOC_Os09g20700, LOC_Os05g34730, LOC_Os09g06330, LOC_Os07g42580, LOC_Os05g47830, LOC_Os04g14350, LOC_Os10g40540, LOC_Os06g06170, LOC_Os09g10600, LOC_Os07g30800, LOC_Os06g23620, LOC_Os02g45610, LOC_Os05g28590, LOC_Os06g01890, LOC_Os03g08800,
LOC_Os12g34500, LOC_Os04g28074, LOC_Os11g15360, LOC_Os12g25530, LOC_Os03g60780, LOC_Os05g39200, LOC_Os08g15000, LOC_Os01g73070, LOC_Os07g20900, LOC_Os12g18670, LOC_Os07g34880, LOC_Os08g02840, LOC_Os05g00998, LOC_Os10g37660, LOC_Os09g11180, LOC_Os01g01540, LOC_Os03g24540, LOC_Os05g23990, LOC_Os02g51580, LOC_Os04g02670, LOC_Os03g15350, LOC_Os04g59030, LOC_Os06g05180, LOC_Os09g04384, LOC_Os04g34740,
LOC_Os10g33200, LOC_Os12g22630, LOC_Os11g19210, LOC_Os07g37110, LOC_Os03g58880, LOC_Os07g06410, LOC_Os10g24680, LOC_Os03g55450, LOC_Os03g41600, LOC_Os05g29974, LOC_Os10g06330, LOC_Os01g52090, LOC_Os10g41850, LOC_Os04g44390, LOC_Os12g42600, LOC_Os06g16040, LOC_Os02g02690, LOC_Os07g23830, LOC_Os04g44550, LOC_Os07g44800, LOC_Os02g49080, LOC_Os08g38720, LOC_Os03g63720, ChrSy.fgenesh.gene.86, LOC_Os07g11830,
LOC_Os04g03480, LOC_Os11g10434, LOC_Os01g07270, LOC_Os08g01540, LOC_Os04g15944, LOC_Os01g28910, LOC_Os04g55860, LOC_Os10g26100, LOC_Os02g07250, LOC_Os05g27180, LOC_Os05g38190, LOC_Os10g36190, LOC_Os09g29680, ChrSy.fgenesh.gene.49, LOC_Os12g17130, LOC_Os11g04340, LOC_Os03g03750, LOC_Os04g54840, LOC_Os04g52230, LOC_Os12g39960, LOC_Os02g52316, LOC_Os02g13600, LOC_Os01g13870, LOC_Os09g06560, LOC_Os02g15860,
LOC_Os02g09880, LOC_Os10g31650, LOC_Os06g29270, LOC_Os01g13550, LOC_Os10g09700, LOC_Os12g34280, LOC_Os03g15200, LOC_Os06g04460, LOC_Os02g10370, LOC_Os03g35454, LOC_Os06g10420, LOC_Os03g01840, LOC_Os01g12240, LOC_Os11g37300, LOC_Os07g40140, LOC_Os12g32374, LOC_Os03g22900, LOC_Os03g64350, LOC_Os06g50880, LOC_Os07g17510, LOC_Os10g33520, LOC_Os04g49280, LOC_Os09g24320, LOC_Os06g46120, LOC_Os07g31270,
LOC_Os02g15360, LOC_Os03g62040, LOC_Os03g43580, LOC_Os03g55480, LOC_Os07g15230, LOC_Os10g29460, LOC_Os03g44230, LOC_Os07g24230, LOC_Os02g42340, LOC_Os01g65810, LOC_Os01g38740, LOC_Os07g46039, LOC_Os04g10780, LOC_Os01g16200, LOC_Os01g60870, LOC_Os08g10608, LOC_Os02g29490, LOC_Os06g49510, LOC_Os06g11050, LOC_Os04g56810, LOC_Os04g38380, LOC_Os10g10724, LOC_Os02g02030, LOC_Os06g14260, LOC_Os01g31910,
LOC_Os11g29440, LOC_Os09g25100, LOC_Os02g25840, LOC_Os03g05590, LOC_Os05g03520, LOC_Os03g54160, LOC_Os01g65600, LOC_Os09g15250, LOC_Os12g42060, LOC_Os03g30230, LOC_Os08g40890, LOC_Os03g45440, LOC_Os08g08080, LOC_Os02g19070, LOC_Os05g33240, LOC_Os12g32230, LOC_Os04g18740, LOC_Os01g74520, LOC_Os08g11050, LOC_Os05g32610, LOC_Os11g32650, LOC_Os04g34340, LOC_Os12g07010, LOC_Os11g32930, LOC_Os08g30910,
LOC_Os09g16010, LOC_Os11g43620, LOC_Os10g02340, LOC_Os03g32314, LOC_Os07g36960, LOC_Os08g30620, LOC_Os11g06930, LOC_Os02g01440, LOC_Os08g24500, LOC_Os03g58930, LOC_Os02g55280, LOC_Os01g19260, LOC_Os12g03270, LOC_Os01g39780, LOC_Os09g28320, LOC_Os12g11340, LOC_Os12g09420, LOC_Os06g39906, LOC_Os12g38300, LOC_Os04g10360, LOC_Os12g07800, LOC_Os11g20580, LOC_Os06g31880, LOC_Os07g12810, LOC_Os09g17120,
LOC_Os01g32980, LOC_Os07g42280, LOC_Os06g24370, LOC_Os08g44060, LOC_Os08g25090, LOC_Os10g33700, LOC_Os01g46920, LOC_Os01g35830, LOC_Os10g15000, LOC_Os05g24060, LOC_Os10g34490, LOC_Os02g01020, LOC_Os08g27330, LOC_Os01g24790, LOC_Os03g27270, LOC_Os04g44640, LOC_Os02g09820, LOC_Os05g29680, LOC_Os12g07760, LOC_Os01g57310, LOC_Os10g28430, LOC_Os08g02530, LOC_Os02g38589, LOC_Os06g31170, LOC_Os06g45880,
LOC_Os11g19250, LOC_Os04g25480, LOC_Os01g46900, LOC_Os10g40550, LOC_Os08g02610, LOC_Os05g38000, LOC_Os07g42390, LOC_Os02g35150, LOC_Os07g12590, LOC_Os04g47830, LOC_Os10g40160, LOC_Os08g41630, LOC_Os02g03250, LOC_Os02g03690, LOC_Os01g40410, LOC_Os01g13590, LOC_Os02g48510, LOC_Os06g08005, LOC_Os06g46680, LOC_Os09g36840, LOC_Os04g19990, LOC_Os07g15270, LOC_Os02g33080, LOC_Os03g46690, LOC_Os04g59600,
LOC_Os04g41020, LOC_Os02g34270, LOC_Os04g23250, LOC_Os03g06360, LOC_Os07g23510, LOC_Os03g61540, LOC_Os01g01580, LOC_Os01g62620, LOC_Os07g28830, LOC_Os07g13430, LOC_Os03g26500, LOC_Os08g36350, LOC_Os01g47360, LOC_Os06g33470, LOC_Os11g02490, LOC_Os10g34010, LOC_Os11g47370, LOC_Os11g08460, LOC_Os03g37730, LOC_Os03g49485, LOC_Os03g38150, LOC_Os03g28910, LOC_Os07g27430, LOC_Os12g36020, LOC_Os02g12320,
LOC_Os12g40560, LOC_Os09g32350, LOC_Os08g19460, LOC_Os03g58780, LOC_Os07g26974, LOC_Os09g31140, LOC_Os03g28040, LOC_Os07g07910, LOC_Os10g31240, LOC_Os06g04630, LOC_Os12g04660, LOC_Os12g39080, LOC_Os04g19310, LOC_Os05g06550, LOC_Os01g43790, LOC_Os12g12360, LOC_Os02g15370, LOC_Os03g51390, LOC_Os07g41320, LOC_Os06g05640, LOC_Os02g16760, LOC_Os05g45370, LOC_Os01g33450, LOC_Os11g05360, LOC_Os02g18620,
LOC_Os08g14580, LOC_Os10g34990, LOC_Os02g45920, LOC_Os01g13050, LOC_Os05g33020, LOC_Os04g07920, LOC_Os06g33060, LOC_Os10g36430, LOC_Os03g20740, LOC_Os05g51970, LOC_Os10g29580, LOC_Os06g47880, LOC_Os02g47610, LOC_Os06g20050, LOC_Os06g05570, LOC_Os07g40230, LOC_Os05g14440, LOC_Os07g16350, LOC_Os01g05440, LOC_Os12g10850, LOC_Os08g17650, LOC_Os07g20544, LOC_Os12g12300, LOC_Os04g51020, LOC_Os09g17270,
LOC_Os01g44370, LOC_Os06g12210, LOC_Os02g20830, LOC_Os02g35690, LOC_Os03g49210, LOC_Os04g12070, LOC_Os07g38880, LOC_Os07g09914, LOC_Os07g32950, LOC_Os05g19320, LOC_Os05g40300, FEN1A, LOC_Os02g54540, LOC_Os01g11260, LOC_Os02g31270, LOC_Os10g30944, LOC_Os08g29680, LOC_Os10g33500, LOC_Os11g11630, LOC_Os09g11310, LOC_Os03g04830, LOC_Os11g24090, LOC_Os08g17130, LOC_Os05g15820, LOC_Os06g36740,
LOC_Os05g09350, LOC_Os02g04700, LOC_Os03g61249, LOC_Os03g38000, LOC_Os03g26310, LOC_Os12g37230, LOC_Os01g09360, LOC_Os12g16230, LOC_Os08g27970, LOC_Os10g05120, LOC_Os07g28070, LOC_Os02g49332, LOC_Os09g08580, LOC_Os06g44650, LOC_Os07g13770, LOC_Os01g72700, LOC_Os03g53500, LOC_Os02g28860, LOC_Os06g19390, LOC_Os02g02360, LOC_Os04g24274, LOC_Os02g06584, LOC_Os04g35270, LOC_Os05g29150, LOC_Os12g25790,
LOC_Os06g08730, LOC_Os01g55400, LOC_Os02g08030, LOC_Os04g03240, LOC_Os02g16290, LOC_Os11g14060, LOC_Os04g44660, LOC_Os07g33090, LOC_Os01g64800, LOC_Os03g62530, LOC_Os07g19290, LOC_Os12g17240, LOC_Os12g13030, LOC_Os01g60309, LOC_Os07g08340, LOC_Os07g44870, LOC_Os08g03510, LOC_Os11g03190, LOC_Os04g24200, LOC_Os02g50120, LOC_Os11g47850, LOC_Os09g32169, LOC_Os05g50690, LOC_Os06g22820, LOC_Os09g24940,
LOC_Os04g42090, LOC_Os02g21060, LOC_Os12g44190, LOC_Os12g38890, LOC_Os09g09360, LOC_Os12g22270, LOC_Os04g37530, LOC_Os01g12010, LOC_Os06g06190, LOC_Os09g01500, LOC_Os02g37470, LOC_Os11g36200, LOC_Os01g07660, LOC_Os03g42654, LOC_Os08g22018, LOC_Os02g20940, LOC_Os05g37000, LOC_Os05g33670, LOC_Os07g15500, LOC_Os01g72220, LOC_Os05g37340, LOC_Os02g57170, LOC_Os03g04580, LOC_Os01g70370, LOC_Os03g05225,
LOC_Os01g61335, LOC_Os01g42540, LOC_Os11g38680, LOC_Os12g41570, LOC_Os04g13260, LOC_Os09g10910, LOC_Os06g43790, LOC_Os12g06800, LOC_Os01g16620, LOC_Os01g51240, LOC_Os03g48904, LOC_Os07g01970, LOC_Os10g40580, LOC_Os11g02640, LOC_Os12g34330, LOC_Os06g32340, LOC_Os09g35870, LOC_Os04g43450, LOC_Os03g52920, LOC_Os05g30880, LOC_Os06g26280, LOC_Os03g34300, LOC_Os11g14600, LOC_Os03g41640, LOC_Os03g62920,
LOC_Os07g41970, LOC_Os05g06570, LOC_Os08g05990, LOC_Os05g08440, LOC_Os01g59390, LOC_Os03g05610, LOC_Os07g38850, LOC_Os01g42909, LOC_Os06g47010, LOC_Os08g34940, LOC_Os06g17629, LOC_Os11g16280, LOC_Os03g05090, LOC_Os01g53100, LOC_Os11g37910, LOC_Os06g03810, LOC_Os11g04730, LOC_Os01g17980, LOC_Os06g05424, LOC_Os02g56540, LOC_Os01g20770, LOC_Os08g30180, LOC_Os06g19460, LOC_Os09g26480, LOC_Os02g56219,
LOC_Os04g52361, LOC_Os02g25700, LOC_Os09g03230, LOC_Os04g57370, LOC_Os04g05600, LOC_Os01g45050, LOC_Os11g01860, LOC_Os08g23460, LOC_Os01g23440, LOC_Os08g40180, LOC_Os10g34440, LOC_Os08g35180, LOC_Os09g20320, LOC_Os07g04240, LOC_Os10g39310, LOC_Os05g16320, LOC_Os01g18010, LOC_Os06g30870, LOC_Os01g16920, LOC_Os01g03980, LOC_Os01g42870, LOC_Os12g31080, LOC_Os05g04960, LOC_Os03g03840, LOC_Os10g41450,
LOC_Os01g06430, LOC_Os08g27950, LOC_Os11g07970, LOC_Os03g02390, LOC_Os01g48780, LOC_Os06g38056, LOC_Os06g49980, LOC_Os12g21570, LOC_Os12g41460, LOC_Os10g41270, LOC_Os12g10810, LOC_Os09g39570, LOC_Os07g34390, LOC_Os02g25624, LOC_Os01g11590, LOC_Os04g52550, LOC_Os09g15690, LOC_Os08g23110, LOC_Os06g01640, LOC_Os10g03550, LOC_Os03g55014, LOC_Os05g26140, LOC_Os12g05070, LOC_Os10g17570, LOC_Os08g22550,
LOC_Os02g21070, LOC_Os12g36520, LOC_Os04g33480, LOC_Os10g30130, LOC_Os03g25450, LOC_Os01g25260, LOC_Os08g29320, LOC_Os05g09360, LOC_Os01g58230, LOC_Os02g30730, LOC_Os12g30150, LOC_Os08g33960, LOC_Os11g09080, LOC_Os05g50420, LOC_Os09g06240, LOC_Os07g26410, LOC_Os05g38600, LOC_Os05g15650, LOC_Os01g57910, LOC_Os06g09020, LOC_Os05g02730, LOC_Os04g42560, LOC_Os07g44950, LOC_Os01g17040, LOC_Os10g35750,
LOC_Os09g07040, LOC_Os05g03060, LOC_Os10g29495, LOC_Os09g25880, LOC_Os09g34010, LOC_Os01g40940, LOC_Os06g16480, LOC_Os09g28340, LOC_Os09g15910, LOC_Os04g06280, LOC_Os01g49680, LOC_Os03g01140, LOC_Os10g38080, LOC_Os02g20870, LOC_Os11g16610, LOC_Os02g01160, LOC_Os12g06420, LOC_Os03g03890, LOC_Os01g41280, LOC_Os02g27810, LOC_Os07g28810, LOC_Os11g07230, LOC_Os09g18450, LOC_Os10g25950, LOC_Os08g25060,
LOC_Os03g61970, LOC_Os03g55340, LOC_Os03g24170, LOC_Os07g48910, LOC_Os08g45090, LOC_Os04g02600, LOC_Os01g54380, LOC_Os10g35140, LOC_Os02g30750, LOC_Os10g35980, LOC_Os08g13120, LOC_Os04g18590, LOC_Os03g46560, LOC_Os10g05880, LOC_Os10g30040, LOC_Os06g33460, LOC_Os03g43850, LOC_Os11g25470, LOC_Os12g18170, LOC_Os11g37070, LOC_Os01g34620, LOC_Os10g06910, LOC_Os03g52290, LOC_Os07g17340, LOC_Os12g16730,
LOC_Os04g49080, LOC_Os01g38690, LOC_Os12g17550, LOC_Os06g03130, LOC_Os03g49510, LOC_Os08g32110, LOC_Os07g39800, LOC_Os06g40530, LOC_Os06g47040, LOC_Os07g22420, LOC_Os02g56090, LOC_Os10g39990, LOC_Os02g13580, LOC_Os08g07050, LOC_Os11g26870, LOC_Os04g29410, LOC_Os01g10630, LOC_Os01g61370, LOC_Os04g11440, LOC_Os04g54420, LOC_Os10g08980, LOC_Os12g36620, LOC_Os11g17930, LOC_Os01g45940, LOC_Os09g04720,
LOC_Os05g25930, LOC_Os12g38230, LOC_Os10g01880, LOC_Os05g06740, LOC_Os12g34200, LOC_Os11g08740, LOC_Os12g03130, LOC_Os11g36210, LOC_Os08g40030, LOC_Os10g08850, LOC_Os07g23810, LOC_Os01g05010, LOC_Os12g22020, LOC_Os03g47810, LOC_Os06g42620, LOC_Os07g14310, LOC_Os04g27990, LOC_Os07g41570, LOC_Os03g20930, LOC_Os09g39100, LOC_Os10g40120, LOC_Os11g02740, LOC_Os10g39520, LOC_Os07g48070, LOC_Os02g01480,
LOC_Os10g38420, LOC_Os06g16960, LOC_Os08g15340, LOC_Os01g64380, LOC_Os04g51760, LOC_Os06g03070, LOC_Os02g02070, LOC_Os01g60180, LOC_Os07g24480, LOC_Os08g44015, LOC_Os01g10100, LOC_Os09g03450, LOC_Os05g47660, LOC_Os09g34260, LOC_Os08g06490, LOC_Os09g04250, LOC_Os05g35470, LOC_Os02g36845, LOC_Os10g27340, LOC_Os03g40550, LOC_Os07g32430, LOC_Os02g01810, LOC_Os12g32800, LOC_Os12g21860, LOC_Os03g55810,
LOC_Os01g34390, LOC_Os04g58000, LOC_Os09g07330, LOC_Os01g21990, LOC_Os11g17520, LOC_Os03g11560, LOC_Os12g35750, LOC_Os08g34860, LOC_Os11g22130, LOC_Os01g61450, LOC_Os02g33900, LOC_Os10g27400, LOC_Os06g48560, LOC_Os02g14710, LOC_Os01g06610, LOC_Os02g43610, LOC_Os11g41140, LOC_Os12g39070, LOC_Os11g11750, LOC_Os12g35990, LOC_Os01g14130, LOC_Os03g03920, LOC_Os12g04470, LOC_Os04g04660, LOC_Os11g23850,
LOC_Os08g09170, LOC_Os02g41570, LOC_Os11g07530, LOC_Os08g39440, LOC_Os06g15995, LOC_Os07g39000, LOC_Os06g46540, LOC_Os02g32030, LOC_Os11g44200, LOC_Os04g53600, LOC_Os04g28330, LOC_Os07g14620, LOC_Os08g30634, LOC_Os01g71490, LOC_Os11g44560, LOC_Os08g44610, LOC_Os11g30450, LOC_Os11g37860, LOC_Os07g02040, LOC_Os01g21920, LOC_Os02g06810, LOC_Os07g15990, LOC_Os07g47560, LOC_Os03g30400, LOC_Os02g32770,
LOC_Os08g26460, LOC_Os06g41610, LOC_Os11g29330, LOC_Os01g20720, LOC_Os12g10720, LOC_Os03g06510, LOC_Os01g34080, LOC_Os02g46710, LOC_Os06g42205, LOC_Os02g28040, LOC_Os07g20790, LOC_Os11g09830, LOC_Os10g24780, LOC_Os10g40600, LOC_Os04g48140, LOC_Os01g74630, LOC_Os01g44180, LOC_Os01g12220, LOC_Os08g33190, LOC_Os02g39530, LOC_Os11g01180, LOC_Os06g13990, LOC_Os09g33920, LOC_Os02g33200, LOC_Os10g41510,
LOC_Os12g05210, LOC_Os09g32532, LOC_Os09g09030, LOC_Os02g15310, LOC_Os01g41960, LOC_Os04g11450, LOC_Os04g08340, LOC_Os07g01030, LOC_Os03g54030, LOC_Os02g06340, LOC_Os05g07610, LOC_Os06g25590, LOC_Os03g11520, LOC_Os08g15960, LOC_Os03g63554, LOC_Os02g55110, LOC_Os12g01640, LOC_Os04g53410, LOC_Os03g03390, LOC_Os11g16480, LOC_Os08g18140, LOC_Os03g45500, LOC_Os11g13500, LOC_Os11g22230, LOC_Os07g15710,
LOC_Os10g26660, LOC_Os03g61840, LOC_Os02g27560, LOC_Os04g55700, LOC_Os04g10219, LOC_Os06g29690, LOC_Os11g32740, LOC_Os05g15580, LOC_Os11g33462, LOC_Os09g29760, LOC_Os10g33874, LOC_Os02g13290, LOC_Os01g41260, LOC_Os05g02160, LOC_Os12g17120, LOC_Os12g13370, LOC_Os01g67450, LOC_Os02g22800, LOC_Os04g54560, LOC_Os11g43000, LOC_Os02g58070, LOC_Os02g44700, LOC_Os08g20610, LOC_Os09g34950, LOC_Os06g36830,
LOC_Os12g36700, LOC_Os02g02950, LOC_Os11g29380, LOC_Os05g50840, LOC_Os07g09450, LOC_Os07g01950, LOC_Os09g21120, LOC_Os07g05150, LOC_Os09g34130, LOC_Os01g16440, LOC_Os01g61830, LOC_Os03g04260, LOC_Os07g31360, LOC_Os06g29940, LOC_Os07g46480, LOC_Os10g10140, LOC_Os10g41110, LOC_Os10g37010, LOC_Os01g22490, LOC_Os11g17060, LOC_Os04g54850, LOC_Os02g18720, LOC_Os05g50480, LOC_Os01g52440, LOC_Os03g59140,
LOC_Os02g21670, LOC_Os11g07330, LOC_Os04g25060, LOC_Os08g05780, LOC_Os04g09780, LOC_Os02g26140, LOC_Os02g58470, LOC_Os10g06030, LOC_Os12g18750, LOC_Os04g02680, LOC_Os03g13760, LOC_Os02g43960, LOC_Os11g41870, LOC_Os04g31570, LOC_Os07g29190, LOC_Os03g19570, LOC_Os03g28370, LOC_Os02g27594, LOC_Os04g34180, LOC_Os04g52850, LOC_Os03g39310, LOC_Os04g11330, LOC_Os09g11290, LOC_Os01g38340, LOC_Os01g42640,
LOC_Os06g50460, LOC_Os12g05030, LOC_Os10g35210, LOC_Os12g11690, LOC_Os05g40590, LOC_Os06g36920, LOC_Os03g19350, LOC_Os01g56990, LOC_Os10g08440, LOC_Os01g66610, LOC_Os09g32830, LOC_Os11g35340, LOC_Os04g22780, LOC_Os04g43370, LOC_Os10g07966, LOC_Os01g01230, LOC_Os03g62160, LOC_Os01g43440, LOC_Os02g15060, LOC_Os01g06370, LOC_Os09g32070, LOC_Os03g60520, LOC_Os01g43670, LOC_Os07g08040, LOC_Os12g04080,
LOC_Os10g29880, LOC_Os04g58690, LOC_Os12g38130, LOC_Os06g45170, LOC_Os07g22900, LOC_Os08g23980, LOC_Os01g21550, LOC_Os05g32070, LOC_Os02g12850, LOC_Os07g40930, LOC_Os01g68450, LOC_Os11g33160, LOC_Os01g33020, LOC_Os01g61110, LOC_Os12g27520, LOC_Os01g59970, LOC_Os05g49320, LOC_Os01g07680, LOC_Os11g46870, LOC_Os09g30498, LOC_Os02g20420, LOC_Os02g14170, LOC_Os12g12920, LOC_Os05g25520, LOC_Os05g06014,
LOC_Os05g49670, LOC_Os03g46424, LOC_Os09g29350, LOC_Os08g21260, LOC_Os06g07670, LOC_Os06g37280, LOC_Os09g26240, LOC_Os09g21160, LOC_Os01g43400, LOC_Os11g37810, LOC_Os06g34910, LOC_Os07g24800, LOC_Os05g09000, LOC_Os03g51700, LOC_Os09g06860, LOC_Os02g04750, LOC_Os06g26180, LOC_Os06g14830, LOC_Os06g34180, LOC_Os07g45260, LOC_Os05g07590, LOC_Os09g08460, LOC_Os05g38300, LOC_Os07g03270, LOC_Os02g38470,
LOC_Os06g36710, LOC_Os02g36040, LOC_Os07g07590, LOC_Os05g16230, LOC_Os11g41130, LOC_Os10g21479, LOC_Os07g13050, LOC_Os10g17930, LOC_Os02g31330, LOC_Os03g63260, LOC_Os08g28050, LOC_Os03g29740, LOC_Os02g22560, LOC_Os08g42050, LOC_Os04g49685, LOC_Os02g27870, LOC_Os06g05740, LOC_Os10g22070, LOC_Os01g38090, LOC_Os11g19470, LOC_Os02g18650, LOC_Os05g51940, LOC_Os10g15164, LOC_Os03g26490, LOC_Os10g18500,
LOC_Os07g41710, LOC_Os10g02680, LOC_Os07g46510, LOC_Os06g06980, LOC_Os11g38390, LOC_Os04g31130, LOC_Os05g23290, LOC_Os02g29700, LOC_Os05g19250, LOC_Os12g10120, LOC_Os02g06130, LOC_Os02g39350, LOC_Os11g36030, LOC_Os01g51770, LOC_Os07g33997, LOC_Os12g24900, LOC_Os06g30390, LOC_Os03g21170, LOC_Os06g37870, LOC_Os03g16630, LOC_Os04g14890, LOC_Os06g14406, LOC_Os05g25660, LOC_Os11g24870, LOC_Os07g38630,
LOC_Os04g53700, LOC_Os07g07680, LOC_Os10g18400, LOC_Os04g52050, LOC_Os09g39810, LOC_Os02g32170, LOC_Os10g34590, LOC_Os11g32460, LOC_Os02g11920, LOC_Os08g08950, LOC_Os08g40555, LOC_Os06g07820, LOC_Os11g01700, LOC_Os04g11270, LOC_Os06g46470, LOC_Os03g42750, LOC_Os11g39820, LOC_Os03g56980, LOC_Os05g06010, LOC_Os12g16990, LOC_Os01g72870, LOC_Os03g02720, LOC_Os07g35960, LOC_Os11g38020, LOC_Os04g32030,
LOC_Os10g07114, LOC_Os12g12620, LOC_Os06g34090, LOC_Os01g43200, LOC_Os05g19680, LOC_Os04g51680, LOC_Os03g22320, LOC_Os08g19240, LOC_Os01g55620, LOC_Os12g35280, LOC_Os01g51690, LOC_Os02g43060, LOC_Os10g03220, LOC_Os04g51130, LOC_Os11g38620, LOC_Os08g44960, LOC_Os03g17426, LOC_Os08g34258, LOC_Os04g49530, LOC_Os11g36800, LOC_Os06g03340, LOC_Os12g41970, LOC_Os01g67910, LOC_Os07g08480, LOC_Os03g02410,
LOC_Os08g01660, LOC_Os03g33819, LOC_Os01g03600, LOC_Os09g20740, LOC_Os09g29850, LOC_Os01g38180, LOC_Os12g23150, LOC_Os08g02150, LOC_Os11g47130, LOC_Os08g34790, LOC_Os05g47720, LOC_Os06g06230, LOC_Os03g04780, LOC_Os09g19950, LOC_Os02g03820, LOC_Os06g03450, LOC_Os06g06600, LOC_Os03g62510, LOC_Os05g10210, LOC_Os10g02650, LOC_Os08g31930, LOC_Os07g30750, LOC_Os05g11040, LOC_Os06g01040, LOC_Os08g41840,
LOC_Os03g57790, LOC_Os01g46680, LOC_Os09g19910, LOC_Os08g42530, LOC_Os02g34220, LOC_Os04g15550, LOC_Os10g07430, LOC_Os04g27050, LOC_Os06g39590, LOC_Os12g07680, LOC_Os01g13490, LOC_Os03g39700, LOC_Os03g60630, LOC_Os03g19040, LOC_Os07g46540, LOC_Os07g10400, LOC_Os03g61319, LOC_Os05g28450, LOC_Os05g42980, LOC_Os11g47060, LOC_Os10g36610, LOC_Os04g03880, LOC_Os11g26350, LOC_Os01g22500, LOC_Os10g34290,
LOC_Os06g39870, LOC_Os05g07130, LOC_Os06g43630, LOC_Os01g72210, LOC_Os02g55470, LOC_Os08g04850, LOC_Os04g42120, LOC_Os11g05200, LOC_Os01g03730, LOC_Os02g32410, LOC_Os03g25680, LOC_Os05g07180, LOC_Os04g17230, LOC_Os03g03130, LOC_Os02g30060, LOC_Os03g21950, LOC_Os03g14820, LOC_Os07g40090, LOC_Os02g41540, LOC_Os02g56080, LOC_Os04g27880, LOC_Os03g17310, LOC_Os03g27550, LOC_Os08g35960, LOC_Os04g49780,
LOC_Os06g31410, LOC_Os10g35250, LOC_Os03g31620, LOC_Os09g10710, LOC_Os02g29880, LOC_Os07g35700, LOC_Os05g25560, LOC_Os08g34820, LOC_Os10g27430, LOC_Os12g32544, LOC_Os06g49120, LOC_Os05g16410, LOC_Os09g08370, LOC_Os03g33509, LOC_Os03g52340, LOC_Os07g07530, LOC_Os07g25670, LOC_Os12g27840, LOC_Os11g33180, LOC_Os09g25640, LOC_Os07g14900, LOC_Os04g41050, LOC_Os01g12190, LOC_Os03g29600, LOC_Os08g26740,
LOC_Os06g45140, LOC_Os12g18130, LOC_Os05g26580, LOC_Os03g53845, LOC_Os01g47256, LOC_Os04g28060, LOC_Os04g43080, LOC_Os03g62680, LOC_Os10g05180, LOC_Os01g56130, LOC_Os03g40020, LOC_Os01g33820, LOC_Os12g35270, LOC_Os12g43034, LOC_Os08g03590, LOC_Os04g33280, LOC_Os04g05050, LOC_Os08g04490, LOC_Os11g01910, LOC_Os12g35900, LOC_Os11g27530, LOC_Os12g39860, LOC_Os02g03810, LOC_Os01g04790, LOC_Os01g06540,
LOC_Os01g13720, LOC_Os11g42690, LOC_Os05g34130, LOC_Os03g44380, LOC_Os04g34590, LOC_Os02g15870, LOC_Os06g10320, LOC_Os05g12120, LOC_Os09g27550, LOC_Os10g28009, LOC_Os07g12380, LOC_Os11g13530, LOC_Os03g28310, LOC_Os03g62210, LOC_Os11g37270, LOC_Os11g38830, LOC_Os08g34760, LOC_Os03g19770, LOC_Os06g42060, LOC_Os03g60760, LOC_Os02g19860, LOC_Os08g02560, LOC_Os08g36690, LOC_Os05g05560, LOC_Os11g25750,
LOC_Os09g39500, LOC_Os05g01450, LOC_Os10g21170, LOC_Os01g12920, LOC_Os03g02890, LOC_Os01g39250, LOC_Os05g33130, LOC_Os04g23000, LOC_Os09g33820, LOC_Os03g16200, LOC_Os12g11220, LOC_Os07g34680, LOC_Os02g21860, LOC_Os07g40800, LOC_Os04g27010, LOC_Os06g44040, LOC_Os03g63420, LOC_Os01g53660, LOC_Os09g06990, LOC_Os01g71870, LOC_Os12g32700, LOC_Os10g19200, LOC_Os08g28780, LOC_Os03g12640, LOC_Os02g51350,
LOC_Os02g35480, LOC_Os01g35880, LOC_Os08g24700, LOC_Os02g07890, LOC_Os04g06170, LOC_Os08g39200, LOC_Os06g17580, LOC_Os02g28430, LOC_Os08g16720, LOC_Os03g18800, LOC_Os01g22309, LOC_Os11g13770, LOC_Os11g08520, LOC_Os02g38430, LOC_Os09g04410, LOC_Os01g02880, LOC_Os05g13590, LOC_Os02g47360, LOC_Os05g01430, LOC_Os03g15110, LOC_Os01g16714, LOC_Os07g11530, LOC_Os02g56360, LOC_Os01g52260, LOC_Os06g07140,
LOC_Os10g28990, LOC_Os02g32280, LOC_Os08g29370, LOC_Os02g57470, LOC_Os05g31460, LOC_Os05g14760, LOC_Os05g43220, LOC_Os03g08140, LOC_Os12g17290, LOC_Os07g06750, LOC_Os08g27759, LOC_Os04g19590, LOC_Os09g03540, LOC_Os02g06410, LOC_Os03g42720, LOC_Os04g49860, LOC_Os09g21070, LOC_Os07g23460, LOC_Os12g31520, LOC_Os01g01620, LOC_Os11g06710, LOC_Os03g63730, LOC_Os01g16890, LOC_Os01g14760, LOC_Os04g07170,
LOC_Os08g28020, LOC_Os03g61340, LOC_Os01g07430, LOC_Os12g32610, LOC_Os03g07110, LOC_Os12g05280, LOC_Os11g26910, LOC_Os08g44420, LOC_Os04g21980, LOC_Os01g05200, LOC_Os05g26850, LOC_Os06g04210, LOC_Os07g29330, LOC_Os12g13180, LOC_Os03g22970, LOC_Os01g36840, LOC_Os02g08340, LOC_Os03g11170, LOC_Os04g23170, LOC_Os03g59830, LOC_Os03g37234, LOC_Os07g32670, LOC_Os02g31100, LOC_Os02g41850, LOC_Os05g10750,
LOC_Os10g37580, LOC_Os07g28800, LOC_Os02g35240, LOC_Os06g12980, LOC_Os06g46840, LOC_Os12g32380, LOC_Os03g10450, LOC_Os01g01570, LOC_Os04g58770, LOC_Os08g28810, LOC_Os01g31820, LOC_Os03g28120, LOC_Os01g14330, LOC_Os05g44110, LOC_Os12g23300, LOC_Os03g08040, LOC_Os08g41600, LOC_Os06g11900, LOC_Os02g29570, LOC_Os05g03210, LOC_Os06g25090, LOC_Os11g04281, LOC_Os09g36510, LOC_Os05g45340, LOC_Os02g33790,
LOC_Os12g03440, LOC_Os01g09280, LOC_Os10g24070, LOC_Os10g37690, LOC_Os11g10740, LOC_Os11g24620, LOC_Os12g43060, LOC_Os04g29490, LOC_Os02g29090, LOC_Os11g41610, LOC_Os08g31740, LOC_Os02g38890, LOC_Os07g34230, LOC_Os03g13984, LOC_Os08g32510, LOC_Os09g34250, LOC_Os02g09080, LOC_Os01g37100, LOC_Os03g41570, LOC_Os04g42095, LOC_Os07g41540, LOC_Os07g23560, LOC_Os01g28730, LOC_Os10g12354, LOC_Os09g27740,
LOC_Os03g59700, LOC_Os06g42840, LOC_Os12g18250, LOC_Os01g28740, LOC_Os08g25040, LOC_Os02g40140, LOC_Os07g43390, LOC_Os05g25440, LOC_Os02g13190, LOC_Os12g31880, LOC_Os06g10840, LOC_Os10g18700, LOC_Os11g02660, LOC_Os03g04030, LOC_Os03g62100, LOC_Os03g11670, LOC_Os03g17820, LOC_Os12g23160, LOC_Os01g53240, LOC_Os06g15380, LOC_Os10g28820, LOC_Os10g28970, LOC_Os09g23870, LOC_Os02g17870, LOC_Os02g09230,
LOC_Os01g46590, LOC_Os07g16460, LOC_Os02g46956, LOC_Os09g04500, LOC_Os08g44180, LOC_Os02g14570, LOC_Os01g24600, LOC_Os02g50460, LOC_Os11g31160, LOC_Os07g04510, LOC_Os06g34070, LOC_Os03g62760, LOC_Os12g11300, LOC_Os04g20360, LOC_Os04g36640, LOC_Os01g07930, LOC_Os01g72850, LOC_Os06g06910, LOC_Os08g01650, LOC_Os08g18079, LOC_Os03g55704, LOC_Os02g26820, LOC_Os08g33100, LOC_Os01g34180, LOC_Os04g56770,
LOC_Os04g05860, LOC_Os07g07260, LOC_Os07g07550, LOC_Os09g29990, LOC_Os02g20060, LOC_Os06g48270, LOC_Os09g28470, LOC_Os04g38230, LOC_Os05g13870, LOC_Os06g18920, LOC_Os12g43450, LOC_Os01g39590, LOC_Os06g44000, LOC_Os01g31560, LOC_Os11g26690, LOC_Os05g05380, LOC_Os12g40880, LOC_Os06g12340, LOC_Os04g47650, LOC_Os04g24900, LOC_Os01g66520, LOC_Os09g37990, LOC_Os11g39070, LOC_Os01g56140, LOC_Os05g31690,
LOC_Os03g53770, LOC_Os07g31000, LOC_Os11g14280, LOC_Os03g20690, LOC_Os05g04530, LOC_Os08g03430, ChrUn.fgenesh.gene.78, LOC_Os06g41680, LOC_Os12g31260, LOC_Os04g35440, LOC_Os11g15470, LOC_Os01g63530, LOC_Os06g31400, LOC_Os10g18180, LOC_Os03g40110, LOC_Os03g52720, LOC_Os06g17070, LOC_Os12g39030, LOC_Os04g18920, LOC_Os07g04350, LOC_Os12g32284, LOC_Os01g73800, LOC_Os02g37870, LOC_Os09g21689, LOC_Os03g21340,
LOC_Os02g25730, LOC_Os01g39134, LOC_Os07g12520, LOC_Os02g30100, LOC_Os03g52780, LOC_Os05g08230, LOC_Os12g08050, LOC_Os08g19410, LOC_Os02g42280, LOC_Os09g37290, LOC_Os03g62170, LOC_Os02g19540, LOC_Os06g31340, LOC_Os09g25400, LOC_Os11g30040, LOC_Os07g03160, LOC_Os12g42170, LOC_Os04g07850, LOC_Os01g18390, LOC_Os12g04800, LOC_Os06g04190, LOC_Os07g32129, LOC_Os02g47730, LOC_Os01g66340, LOC_Os03g17610,
LOC_Os07g29440, LOC_Os06g48780, LOC_Os03g12280, LOC_Os07g07290, LOC_Os05g13510, LOC_Os02g08060, LOC_Os02g05810, LOC_Os05g04110, LOC_Os06g49150, LOC_Os06g32690, LOC_Os08g28750, LOC_Os12g18210, LOC_Os02g50570, LOC_Os01g49890, LOC_Os01g55250, LOC_Os05g19940, LOC_Os01g68670, LOC_Os01g66870, LOC_Os08g31270, LOC_Os12g41670, LOC_Os03g02030, LOC_Os12g23780, LOC_Os02g58060, LOC_Os05g45410, LOC_Os04g30220,
LOC_Os06g45490, LOC_Os04g57810, LOC_Os08g06344, LOC_Os04g22680, LOC_Os07g13570, LOC_Os04g42200, LOC_Os06g49100, LOC_Os06g08140, LOC_Os04g35300, LOC_Os02g57500, LOC_Os03g50300, LOC_Os06g19940, LOC_Os11g30180, LOC_Os01g73950, LOC_Os12g08160, LOC_Os08g44330, LOC_Os04g01240, LOC_Os01g38890, LOC_Os01g14900, LOC_Os04g27410, LOC_Os08g32750, LOC_Os04g59620, LOC_Os04g06400, LOC_Os01g14940, LOC_Os04g35290,
LOC_Os03g01850, LOC_Os01g27280, LOC_Os01g12330, LOC_Os01g37800, LOC_Os08g42240, LOC_Os03g25380, LOC_Os12g40530, LOC_Os06g22829, LOC_Os06g31770, LOC_Os10g30490, LOC_Os11g31230, LOC_Os08g08400, LOC_Os10g22380, LOC_Os11g37980, LOC_Os06g43060, LOC_Os04g34760, LOC_Os09g21150, LOC_Os08g39070, LOC_Os02g39880, LOC_Os11g06350, LOC_Os01g39760, LOC_Os07g40404, LOC_Os02g26580, LOC_Os11g04890, LOC_Os01g68390,
LOC_Os06g29060, LOC_Os01g23820, LOC_Os07g04860, LOC_Os06g04650, LOC_Os10g17810, LOC_Os06g45184, LOC_Os08g11240, LOC_Os06g47570, LOC_Os03g38230, LOC_Os11g12800, LOC_Os03g03480, LOC_Os03g38790, LOC_Os07g33080, LOC_Os04g08110, LOC_Os06g04920, LOC_Os05g39940, LOC_Os12g24659, LOC_Os03g11050, LOC_Os01g13320, LOC_Os11g36700, LOC_Os12g16310, LOC_Os04g39210, LOC_Os03g19860, LOC_Os08g25080, LOC_Os01g01302
